Root structure development

Organism: Oryza glaberrima
Source: Plant Reactome R-OGL-9640032; GO: root development (GO:0048364)

Inferred computationally, by protein orthology, from the curated rice pathway; names of forms and residue numbers follow that pathway's proteins.

Part of: Vegetative structure development
Sub-pathways:
- Development of root hair
- Primary root development
- Crown root development
- Lateral root development
- Root elongation

Participating genes (sub-pathways included) (35): LOC127752538, LOC127754435, LOC127754904, LOC127758178, LOC127760075, LOC127762763, LOC127763205, LOC127763856, LOC127764667, LOC127766065, LOC127766188, LOC127766606, LOC127767449, LOC127768280, LOC127769284, LOC127770369, LOC127773995, LOC127776452, LOC127777095, LOC127778958, LOC127784095, LOC127784247, LOC127785738, LOC127786038, LOC127786059, ORGLA01G0086900, ORGLA01G0343000, ORGLA01G0344300, ORGLA01G0360800, ORGLA03G0140100, ORGLA05G0032700, ORGLA05G0129100, ORGLA07G0124000, ORGLA08G0026500, ORGLA10G0160200